Organism: Setaria viridis
Source: PlantRegMap
Method: promoter scan with the factor's binding motif, no further support

Genes with the motif in their promoter (249):
Sevir.1G008800, Sevir.1G015800, Sevir.1G016300, Sevir.1G026600, Sevir.1G054200, Sevir.1G073600, Sevir.1G091700, Sevir.1G107000, Sevir.1G120400, Sevir.1G135600, Sevir.1G141100, Sevir.1G176200, Sevir.1G180900, Sevir.1G207300, Sevir.1G218300, Sevir.1G236800, Sevir.1G254800, Sevir.1G269300, Sevir.1G290400, Sevir.1G314000, Sevir.1G314200, Sevir.1G319800, Sevir.1G336400, Sevir.1G384300, Sevir.2G028300,
Sevir.2G045600, Sevir.2G055500, Sevir.2G061100, Sevir.2G062800, Sevir.2G062900, Sevir.2G068800, Sevir.2G099300, Sevir.2G101100, Sevir.2G110100, Sevir.2G122700, Sevir.2G123300, Sevir.2G125100, Sevir.2G132600, Sevir.2G170200, Sevir.2G185800, Sevir.2G195400, Sevir.2G195800, Sevir.2G196700, Sevir.2G209400, Sevir.2G245500, Sevir.2G247300, Sevir.2G273000, Sevir.2G328000, Sevir.2G328900, Sevir.2G339700,
Sevir.2G359100, Sevir.2G388900, Sevir.2G391000, Sevir.2G404500, Sevir.2G415900, Sevir.2G431300, Sevir.2G432300, Sevir.3G004100, Sevir.3G011400, Sevir.3G032600, Sevir.3G033800, Sevir.3G042100, Sevir.3G044700, Sevir.3G049200, Sevir.3G050700, Sevir.3G057800, Sevir.3G059200, Sevir.3G081200, Sevir.3G105600, Sevir.3G112000, Sevir.3G144500, Sevir.3G151200, Sevir.3G155200, Sevir.3G162900, Sevir.3G179100,
Sevir.3G198800, Sevir.3G203200, Sevir.3G220800, Sevir.3G228900, Sevir.3G290800, Sevir.3G306600, Sevir.3G325600, Sevir.3G330800, Sevir.3G332700, Sevir.3G352000, Sevir.3G373900, Sevir.3G380100, Sevir.3G398400, Sevir.4G021300, Sevir.4G023000, Sevir.4G029800, Sevir.4G033400, Sevir.4G038900, Sevir.4G059300, Sevir.4G069500, Sevir.4G101200, Sevir.4G131800, Sevir.4G144900, Sevir.4G160100, Sevir.4G187900,
Sevir.4G201800, Sevir.4G238800, Sevir.4G245900, Sevir.4G272000, Sevir.4G298800, Sevir.5G008500, Sevir.5G035900, Sevir.5G047000, Sevir.5G055600, Sevir.5G058400, Sevir.5G074100, Sevir.5G087800, Sevir.5G092800, Sevir.5G128300, Sevir.5G134300, Sevir.5G144300, Sevir.5G144500, Sevir.5G148100, Sevir.5G150800, Sevir.5G153000, Sevir.5G166200, Sevir.5G191200, Sevir.5G233700, Sevir.5G246300, Sevir.5G253300,
Sevir.5G260700, Sevir.5G315800, Sevir.5G327000, Sevir.5G330000, Sevir.5G360500, Sevir.5G368000, Sevir.5G369800, Sevir.5G397200, Sevir.5G403500, Sevir.5G424400, Sevir.5G446700, Sevir.5G449200, Sevir.5G452200, Sevir.5G466600, Sevir.5G476200, Sevir.6G004100, Sevir.6G008200, Sevir.6G018300, Sevir.6G029900, Sevir.6G055800, Sevir.6G066800, Sevir.6G068900, Sevir.6G095800, Sevir.6G100100, Sevir.6G122100,
Sevir.6G130800, Sevir.6G174300, Sevir.6G194400, Sevir.6G198300, Sevir.6G216000, Sevir.6G219300, Sevir.6G222000, Sevir.6G231600, Sevir.6G231800, Sevir.7G005900, Sevir.7G011200, Sevir.7G032100, Sevir.7G037900, Sevir.7G075800, Sevir.7G100200, Sevir.7G107200, Sevir.7G107900, Sevir.7G143700, Sevir.7G145200, Sevir.7G154700, Sevir.7G162000, Sevir.7G173000, Sevir.7G175700, Sevir.7G210800, Sevir.7G244500,
Sevir.7G247400, Sevir.7G278000, Sevir.7G281700, Sevir.7G285900, Sevir.7G304400, Sevir.7G315700, Sevir.7G327200, Sevir.7G330600, Sevir.8G014500, Sevir.8G016900, Sevir.8G017100, Sevir.8G049600, Sevir.8G079000, Sevir.8G091600, Sevir.8G096800, Sevir.8G138700, Sevir.8G153200, Sevir.8G167200, Sevir.8G169500, Sevir.8G174700, Sevir.8G194600, Sevir.8G196600, Sevir.8G223400, Sevir.8G235700, Sevir.8G244700,
Sevir.9G018100, Sevir.9G023800, Sevir.9G042900, Sevir.9G063400, Sevir.9G084400, Sevir.9G086800, Sevir.9G089500, Sevir.9G111900, Sevir.9G120200, Sevir.9G150200, Sevir.9G156300, Sevir.9G161200, Sevir.9G166200, Sevir.9G170100, Sevir.9G198400, Sevir.9G233000, Sevir.9G233100, Sevir.9G249200, Sevir.9G256300, Sevir.9G278400, Sevir.9G287400, Sevir.9G288600, Sevir.9G294500, Sevir.9G305700, Sevir.9G306000,
Sevir.9G342700, Sevir.9G351200, Sevir.9G351300, Sevir.9G381400, Sevir.9G400800, Sevir.9G410500, Sevir.9G448600, Sevir.9G464000, Sevir.9G481200, Sevir.9G484100, Sevir.9G509100, Sevir.9G516800, Sevir.9G520800, Sevir.9G531000, Sevir.9G533300, Sevir.9G541100, Sevir.9G559300, Sevir.9G567100, Sevir.9G572100, Sevir.9G576700, Sevir.9G580000, Sevir.J003300, Sevir.J003900, Sevir.J005500

Regulon: Sevir.5G382300 targets
